Various types of N-glycan biosynthesis - Wallemia mellicola
KEGG pathway wse00513
Organism: Wallemia mellicola (Eukaryotes > Fungi > Basidiomycetes > Wallemiomycetes)
Projected from a reference pathway through KEGG orthologs, so not all of it need apply to this organism.
Only part of this genome's gene assignments is listed here.
Class: Metabolism > Glycan biosynthesis and metabolism

## Reactions
* (Glc)3 (GlcNAc)2 (Man)9 (PP-Dol)1 + Protein asparagine => Dolichyl diphosphate + (Glc)3 (GlcNAc)2 (Man)9 (Asn)1. Protein asparagine + G00008 <=> Dolichyl diphosphate + G00009 (R05976, EC 2.4.99.18). Catalysed by dolichyl-diphosphooligosaccharide---protein glycosyltransferase: WALSEDRAFT_60231; dolichyl-diphosphooligosaccharide---protein glycosyltransferase subunit DAD1/OST2: WALSEDRAFT_38152; dolichyl-diphosphooligosaccharide---protein glycosyltransferase subunit DDOST/WBP1: WALSEDRAFT_43536.
* (GlcNAc)2 (Man)9 (Asn)1 => (GlcNAc)2 (Man)8 (Asn)1. H2O + G00011 <=> D-Mannose + G10694 (R06722, EC 3.2.1.209). Catalysed by endoplasmic reticulum Man9GlcNAc2 1,2-alpha-mannosidase: WALSEDRAFT_35272.
* (GlcNAc)2 (Man)8 (Asn)1 => (GlcNAc)2 (Man)5 (Asn)1. G10694 + 3 H2O <=> G00012 + 3 D-Mannose (R12479, EC 3.2.1.113). Catalysed by mannosyl-oligosaccharide alpha-1,2-mannosidase: WALSEDRAFT_67783.
* UDP-N-acetyl-D-glucosamine + N-Acetyl-D-glucosaminyldiphosphodolichol <=> UDP + N,N'-Chitobiosyldiphosphodolichol (R05970, EC 2.4.1.141). Catalysed by beta-1,4-N-acetylglucosaminyltransferase: WALSEDRAFT_65243; beta-1,4-N-acetylglucosaminyltransferase: WALSEDRAFT_13047.
* GDP-D-mannose + N,N'-Chitobiosyldiphosphodolichol <=> GDP + G00003 (R05972, EC 2.4.1.142). Catalysed by beta-1,4-mannosyltransferase: WALSEDRAFT_61318.
* GDP-D-mannose + G00003 <=> GDP + G00004 (R05973, EC 2.4.1.132). Catalysed by alpha-1,3/alpha-1,6-mannosyltransferase: WALSEDRAFT_59654.
* G00005 + GDP-D-mannose <=> G10526 + GDP (R06127, EC 2.4.1.131). Catalysed by alpha-1,2-mannosyltransferase: WALSEDRAFT_20230.
* G10526 + GDP-D-mannose <=> G00006 + GDP (R06128, EC 2.4.1.131). Catalysed by alpha-1,2-mannosyltransferase: WALSEDRAFT_20230.
* GDP-D-mannose + G00004 <=> GDP + G00005 (R06238, EC 2.4.1.257). Catalysed by alpha-1,3/alpha-1,6-mannosyltransferase: WALSEDRAFT_59654.
* Dolichyl phosphate D-mannose + G00006 <=> Dolichyl phosphate + G10595 (R06258, EC 2.4.1.258). Catalysed by alpha-1,3-mannosyltransferase: WALSEDRAFT_61595.
* Dolichyl phosphate D-mannose + G10596 <=> Dolichyl phosphate + G10597 (R06260, EC 2.4.1.260). Catalysed by alpha-1,6-mannosyltransferase: WALSEDRAFT_68580.
* Dolichyl phosphate D-mannose + G10597 <=> Dolichyl phosphate + G00007 (R06261, EC 2.4.1.261). Catalysed by alpha-1,2-mannosyltransferase: WALSEDRAFT_60847.

## Interactions and regulation (reference wiring, genes placed by orthology)
* Key: -> activation, -| inhibition, => induced expression, =| repressed expression, --- binding, -+- dissociation, ..> indirect effect, -/- lost interaction, ... state change.
* WALSEDRAFT_35272 [MAN1B] is linked to WALSEDRAFT_67783 [MAN1A_C] (relation type not given)

## Other genes on the map
* WALSEDRAFT_59201: hypothetical protein [K05535; EC 2.4.1.-]
* WALSEDRAFT_60918: hypothetical protein [K12373; EC 3.2.1.52]
